DNA replication - Methylocaldum gracile subsp. desertum
KEGG pathway mgrd03030
Organism: Methylocaldum gracile subsp. desertum (Prokaryotes > Bacteria > other Gammaproteobacteria > Methylocaldum)
Projected from a reference pathway through KEGG orthologs, so not all of it need apply to this organism.
Only part of this genome's gene assignments is listed here.
Class: Genetic Information Processing > Replication and repair

Genes
- rnhB (ACR2R6_13635): ribonuclease HII [K03470; EC 3.1.26.4]
